MapMan bin: Cell wall organisation > pectin > rhamnogalacturonan I > modification and degradation > glycosyltransferase (MUCI70)
Species: Pisum sativum
Database: MapMan bin assignment (PLAZA 5.0)
Identifier: 21.3.2.2.5
Parent bin: Cell wall organisation > pectin > rhamnogalacturonan I > modification and degradation

Genes assigned to this bin (2):
- Psat1g204760
- Psat5g244240
